L-proline biosynthesis in Nocardia fluminea

Class: Amino-acid biosynthesis. Proteins placed by automatic annotation (unreviewed entries).

Sub-pathway: L-glutamate 5-semialdehyde from L-glutamate
Step 1 of 2: glutamate 5-kinase (EC 2.7.2.11). Genes: proB (ATK86_1603, A0A2N3V6M4)
  L-glutamate + ATP = L-glutamyl 5-phosphate + ADP [RHEA:14877]
Step 2 of 2: glutamate-5-semialdehyde dehydrogenase (EC 1.2.1.41). Genes: proA (ATK86_1592, A0A2N3V6L5)
  L-glutamate 5-semialdehyde + phosphate + NADP(+) = L-glutamyl 5-phosphate + NADPH + H(+) [RHEA:19541]

Sub-pathway: L-proline from L-glutamate 5-semialdehyde
Step 1 of 1: pyrroline-5-carboxylate reductase (EC 1.5.1.2). Genes: proC (ATK86_3609, A0A2N3VC66)
  L-proline + NAD(+) = (S)-1-pyrroline-5-carboxylate + NADH + 2 H(+) [RHEA:14105]
  L-proline + NADP(+) = (S)-1-pyrroline-5-carboxylate + NADPH + 2 H(+) [RHEA:14109]
